Arachidonic acid metabolism - Lynx rufus (bobcat)
KEGG pathway lruf00590
Organism: Lynx rufus (bobcat) (Eukaryotes > Animals > Mammals > Carnivora)
Derived from the reference map by orthology, which does not show that the pathway is active here.
Class: Metabolism > Lipid metabolism

Reactions:
Phosphatidylcholine <=> Arachidonate. Phosphatidylcholine + H2O <=> 1-Acyl-sn-glycero-3-phosphocholine + Arachidonate (R01317, EC 3.1.1.4). Catalysed by secretory phospholipase A2: PLA2G12B (124506898), PLA2G2C (124514400), 124514600, PLA2G2F (124514871), 124514894, 124515784, 124517707, PLA2G3 (124518401), PLA2G1B (124518493); phospholipase B1, membrane-associated: PLB1 (124503970); cytosolic phospholipase A2: PLA2G4F (124508080), PLA2G4D (124508081), PLA2G4E (124508082), PLA2G4B (124508682), PLA2G4A (124510174); calcium-independent phospholipase A2: PLA2G6 (124501042); HRAS-like suppressor 3: 124504751, 124506104.
Arachidonate => Prostaglandin G2. Arachidonate + 2 Oxygen <=> Prostaglandin G2 (R01590, EC 1.14.99.1). Catalysed by prostaglandin-endoperoxide synthase 1: PTGS1 (124503783); prostaglandin-endoperoxide synthase 2: PTGS2 (124510169).
Prostaglandin G2 => Prostaglandin H2. Prostaglandin H2 + Acceptor + H2O <=> Prostaglandin G2 + Reduced acceptor (R00073, EC 1.14.99.1). Catalysed by prostaglandin-endoperoxide synthase 1: PTGS1; prostaglandin-endoperoxide synthase 2: PTGS2.
Prostaglandin F2alpha => 15-Keto-prostaglandin F2alpha. Prostaglandin F2alpha + NAD+ <=> 15-Keto-prostaglandin F2alpha + NADH + H+ (R02683, EC 1.1.1.141). Catalysed by 15-hydroxyprostaglandin dehydrogenase (NAD): HPGD (124520556).
Prostaglandin H2 <=> Prostaglandin E2 (R02265, EC 5.3.99.3). Catalysed by microsomal prostaglandin-E synthase 2: PTGES2 (124526862); microsomal prostaglandin-E synthase 1: PTGES (124505075); cytosolic prostaglandin-E synthase: PTGES3 (124501464).
Prostaglandin E2 => (5Z,13E)-11alpha-Hydroxy-9,15-dioxoprost-5,13-dienoate. Prostaglandin E2 + NAD+ <=> (5Z,13E)-11alpha-Hydroxy-9,15-dioxoprost-5,13-dienoate + NADH + H+ (R02580, EC 1.1.1.141). Catalysed by 15-hydroxyprostaglandin dehydrogenase (NAD): HPGD.
(5Z,13E)-11alpha-Hydroxy-9,15-dioxoprost-5,13-dienoate => (5Z)-11alpha-Hydroxy-9,15-dioxoprostanoate. (5Z)-11alpha-Hydroxy-9,15-dioxoprostanoate + NAD+ <=> (5Z,13E)-11alpha-Hydroxy-9,15-dioxoprost-5,13-dienoate + NADH + H+ (R04556, EC 1.3.1.48). Catalysed by prostaglandin reductase 3: PTGR3 (124517087); prostaglandin reductase 1: PTGR1 (124502991).
(5Z,13E)-11alpha-Hydroxy-9,15-dioxoprost-5,13-dienoate => (5Z)-11alpha-Hydroxy-9,15-dioxoprostanoate. (5Z)-11alpha-Hydroxy-9,15-dioxoprostanoate + NADP+ <=> (5Z,13E)-11alpha-Hydroxy-9,15-dioxoprost-5,13-dienoate + NADPH + H+ (R04557, EC 1.3.1.48). Catalysed by prostaglandin reductase 3: PTGR3; prostaglandin reductase 1: PTGR1.
Prostaglandin E2 => Prostaglandin F2alpha. Prostaglandin F2alpha + NADP+ <=> Prostaglandin E2 + NADPH + H+ (R02581, EC 1.1.1.184, 1.1.1.189). Catalysed by carbonyl reductase 1: 124526450, 124526858, 124526871, 124526872, 124526890; carbonyl reductase 2: 124522568; carbonyl reductase 3: 124526435.
Prostaglandin H2 <=> Prostaglandin D2 (R02266, EC 5.3.99.2). Catalysed by prostaglandin-H2 D-isomerase: PTGDS (124522454); prostaglandin-H2 D-isomerase / glutathione transferase: HPGDS (124520583).
Prostaglandin D2 => 11-epi-Prostaglandin F2alpha. 11-epi-Prostaglandin F2alpha + NADP+ <=> Prostaglandin D2 + H+ + NADPH (R02799, EC 1.1.1.188). Catalysed by aldo-keto reductase family 1 member C3: 124502362.
Prostaglandin H2 <=> Prostaglandin I2 (R02267, EC 5.3.99.4). Catalysed by prostacyclin synthase: PTGIS (124504362).
Prostaglandin H2 <=> Thromboxane A2 (R02268, EC 5.3.99.5). Catalysed by thromboxane-A synthase: TBXAS1 (124524547).
Prostaglandin H2 => Prostaglandin F2alpha. Thioredoxin + Prostaglandin H2 <=> Thioredoxin disulfide + Prostaglandin F2alpha (R09506, EC 1.11.1.20). Catalysed by prostamide/prostaglandin F2alpha synthase: PRXL2B (124516138).
Arachidonate => 15(S)-HPETE. Arachidonate + Oxygen <=> 15(S)-HPETE (R01593, EC 1.13.11.33). Catalysed by arachidonate 15-lipoxygenase (second type) / 8-lipoxygenase (S-type): ALOX15B (124519595).
15(S)-HPETE => (15S)-15-Hydroxy-5,8,11-cis-13-trans-eicosatetraenoate. 2 Glutathione + 15(S)-HPETE <=> Glutathione disulfide + (15S)-15-Hydroxy-5,8,11-cis-13-trans-eicosatetraenoate + H2O (R07035, EC 1.11.1.12). Catalysed by phospholipid-hydroperoxide glutathione peroxidase: GPX4 (124527695).
15(S)-HPETE <=> 15H-11,12-EETA (R07042, EC 1.14.14.1). Catalysed by cytochrome P450 family 2 subfamily C: 124506212, 124507012; cytochrome P450 family 2 subfamily J: 124516300.
15H-11,12-EETA => 11,12,15-THETA. 15H-11,12-EETA + H2O <=> 11,12,15-THETA (R07044, EC 1.14.14.1). Catalysed by cytochrome P450 family 2 subfamily J: 124516300.
15(S)-HPETE <=> 11H-14,15-EETA (R07043, EC 1.14.14.1). Catalysed by cytochrome P450 family 2 subfamily C: 124506212, 124507012; cytochrome P450 family 2 subfamily J: 124516300.
11H-14,15-EETA => 11,14,15-THETA. 11H-14,15-EETA + H2O <=> 11,14,15-THETA (R07045, EC 1.14.14.1). Catalysed by cytochrome P450 family 2 subfamily J: 124516300.
Arachidonate => 5(S)-HPETE. Arachidonate + Oxygen <=> 5(S)-HPETE (R01595, EC 1.13.11.34). Catalysed by arachidonate 5-lipoxygenase: ALOX5 (124506966).
5(S)-HPETE => Leukotriene A4. 5(S)-HPETE <=> Leukotriene A4 + H2O (R03058, EC 1.13.11.34). Catalysed by arachidonate 5-lipoxygenase: ALOX5.
Leukotriene A4 => Leukotriene B4. Leukotriene A4 + H2O <=> Leukotriene B4 (R03057, EC 3.3.2.6). Catalysed by leukotriene-A4 hydrolase: LTA4H (124501641).
Leukotriene B4 => 12-Keto-leukotriene B4. Leukotriene B4 + NAD+ <=> 12-Keto-leukotriene B4 + H+ + NADH (R03863, EC 1.3.1.48). Catalysed by prostaglandin reductase 3: PTGR3; prostaglandin reductase 1: PTGR1.
Leukotriene B4 => 12-Keto-leukotriene B4. Leukotriene B4 + NADP+ <=> 12-Keto-leukotriene B4 + H+ + NADPH (R03864, EC 1.3.1.48). Catalysed by prostaglandin reductase 3: PTGR3; prostaglandin reductase 1: PTGR1.
Leukotriene A4 => Leukotriene C4. Leukotriene A4 + Glutathione <=> Leukotriene C4 (R03059, EC 4.4.1.20). Catalysed by leukotriene-C4 synthase: LTC4S (124521007).
Leukotriene C4 => Leukotriene D4. Leukotriene C4 + H2O <=> Leukotriene D4 + L-Glutamate (R09875, EC 3.4.19.14). Catalysed by gamma-glutamyltranspeptidase / glutathione hydrolase / leukotriene-C4 hydrolase: GGT5 (124518274), GGT1 (124518307).
5(S)-HPETE => 5(S)-HETE. 2 Glutathione + 5(S)-HPETE <=> Glutathione disulfide + 5(S)-HETE + H2O (R07034, EC 1.11.1.12). Catalysed by phospholipid-hydroperoxide glutathione peroxidase: GPX4.
Arachidonate => 12(S)-HPETE. Arachidonate + Oxygen <=> 12(S)-HPETE (R01596, EC 1.13.11.31). Catalysed by arachidonate 12-lipoxygenase: ALOX12 (124519666).
12(S)-HPETE <=> Hepoxilin A3 (R07039, EC 5.4.4.7). Catalysed by hydroperoxy icosatetraenoate dehydratase/isomerase: ALOXE3 (124519582).
12(S)-HPETE <=> Hepoxilin B3 (R07040, EC 5.4.4.7). Catalysed by hydroperoxy icosatetraenoate dehydratase/isomerase: ALOXE3.
12(S)-HPETE => 12(S)-HETE. 2 Glutathione + 12(S)-HPETE <=> Glutathione disulfide + 12(S)-HETE + H2O (R13043, EC 1.11.1.12). Catalysed by phospholipid-hydroperoxide glutathione peroxidase: GPX4.
12(S)-HPETE => 12-OxoETE. 12(S)-HPETE <=> 12-OxoETE + H2O (R13045, EC 4.2.1.152). Catalysed by hydroperoxy icosatetraenoate dehydratase/isomerase: ALOXE3.
Arachidonate => 12(R)-HPETE. Arachidonate + Oxygen <=> 12(R)-HPETE (R07038, EC 1.13.11.-). Catalysed by arachidonate 12-lipoxygenase (R-type): ALOX12B (124519644).
12(R)-HPETE => 12-OxoETE. 12(R)-HPETE <=> 12-OxoETE + H2O (R13044, EC 4.2.1.152). Catalysed by hydroperoxy icosatetraenoate dehydratase/isomerase: ALOXE3.
Arachidonate => 20-HETE. Arachidonate + [Reduced NADPH---hemoprotein reductase] + Oxygen <=> 20-HETE + [Oxidized NADPH---hemoprotein reductase] + H2O (R07041, EC 1.14.14.80). Catalysed by long-chain fatty acid omega-monooxygenase: 124520813; long-chain fatty acid omega-monooxygenase: 124515379, 124515967, 124515969.
Arachidonate => 19(S)-HETE. Arachidonate + [Reduced NADPH---hemoprotein reductase] + Oxygen <=> 19(S)-HETE + [Oxidized NADPH---hemoprotein reductase] + H2O (R07046, EC 1.14.14.1, 1.14.14.80, 1.14.14.-). Catalysed by cytochrome P450 family 2 subfamily E1: 124506779, 124506780; cytochrome P450 family 2 subfamily J: 124516300; long-chain fatty acid omega-monooxygenase: 124520813; long-chain fatty acid omega-monooxygenase: 124515379, 124515967, 124515969.
Arachidonate => 14,15-EET. Arachidonate + Oxygen + NADPH + H+ <=> 14,15-EET + NADP+ + H2O (R07048, EC 1.14.14.1). Catalysed by cytochrome P450 family 2 subfamily B: 124511102, 124511733; cytochrome P450 family 2 subfamily C: 124506212, 124507012; cytochrome P450 family 2 subfamily J: 124516300.
14,15-EET => 14,15-DHET. 14,15-EET + H2O <=> 14,15-DHET (R07108, EC 3.3.2.10). Catalysed by soluble epoxide hydrolase / lipid-phosphate phosphatase: EPHX2 (124520826).
Arachidonate => 11,12-EET. Arachidonate + Oxygen + NADPH + H+ <=> 11,12-EET + NADP+ + H2O (R07050, EC 1.14.14.1). Catalysed by cytochrome P450 family 2 subfamily B: 124511102, 124511733; cytochrome P450 family 2 subfamily C: 124506212, 124507012; cytochrome P450 family 2 subfamily J: 124516300; long-chain fatty acid omega-monooxygenase: 124515379, 124515967, 124515969.
11,12-EET => 11,12-DHET. 11,12-EET + H2O <=> 11,12-DHET (R07109, EC 3.3.2.10). Catalysed by soluble epoxide hydrolase / lipid-phosphate phosphatase: EPHX2.
Arachidonate => 8,9-EET. Arachidonate + Oxygen + NADPH + H+ <=> 8,9-EET + NADP+ + H2O (R07051, EC 1.14.14.1). Catalysed by cytochrome P450 family 2 subfamily B: 124511102, 124511733; cytochrome P450 family 2 subfamily C: 124506212, 124507012; cytochrome P450 family 2 subfamily J: 124516300.
8,9-EET => 8,9-DHET. 8,9-EET + H2O <=> 8,9-DHET (R07110, EC 3.3.2.10). Catalysed by soluble epoxide hydrolase / lipid-phosphate phosphatase: EPHX2.
Arachidonate => 5,6-EET. Arachidonate + Oxygen + NADPH + H+ <=> 5,6-EET + NADP+ + H2O (R07052, EC 1.14.14.1). Catalysed by cytochrome P450 family 2 subfamily B: 124511102, 124511733; cytochrome P450 family 2 subfamily C: 124506212, 124507012; cytochrome P450 family 2 subfamily J: 124516300.
5,6-EET => 5,6-DHET. 5,6-EET + H2O <=> 5,6-DHET (R07111, EC 3.3.2.10). Catalysed by soluble epoxide hydrolase / lipid-phosphate phosphatase: EPHX2.
Arachidonate => 8(S)-HPETE. Arachidonate + Oxygen <=> 8(S)-HPETE (R07053, EC 1.13.11.-). Catalysed by arachidonate 15-lipoxygenase (second type) / 8-lipoxygenase (S-type): ALOX15B.
Arachidonate => 16(R)-HETE. Arachidonate + Oxygen + NADPH + H+ <=> 16(R)-HETE + NADP+ + H2O (R07054, EC 1.14.14.1). Catalysed by cytochrome P450 family 2 subfamily C: 124506212, 124507012.
